Tetrahydrofolate interconversion in Neosynechococcus sphagnicola sy1

Class: One-carbon metabolism. Proteins placed by automatic annotation (unreviewed entries).

Member: glycine hydroxymethyltransferase (EC 2.1.2.1). Genes: glyA (DO97_08075, A0A098TIW7)
  (6R)-5,10-methylene-5,6,7,8-tetrahydrofolate + glycine + H2O = (6S)-5,6,7,8-tetrahydrofolate + L-serine [RHEA:15481]
Member: methylenetetrahydrofolate reductase (NADH) (EC 1.5.1.54); methylenetetrahydrofolate reductase [NAD(P)H] (EC 1.5.1.20). Genes: DO97_05080 (A0A098TK62)
  (6S)-5-methyl-5,6,7,8-tetrahydrofolate + NAD(+) = (6R)-5,10-methylene-5,6,7,8-tetrahydrofolate + NADH + H(+) [RHEA:19821]
